# Endocytosis - Camelus bactrianus (Bactrian camel)
KEGG pathway cbai04144
Organism: Camelus bactrianus (Bactrian camel) (Eukaryotes > Animals > Mammals > Artiodactyla)
The steps and any description are KEGG's general ones. This genome's genes are matched to them by orthology.
Class: Cellular Processes > Transport and catabolism

Interactions and regulation (reference wiring, genes placed by orthology):
- Key: -> activation, -| inhibition, => induced expression, =| repressed expression, --- binding, -+- dissociation, ..> indirect effect, -/- lost interaction, ... state change.
- TGFBR1/TGFBR2 phosphorylates SMAD2/SMAD3
- the complex of SH3KBP1 + SH3GL2 group (SH3GL2, SH3GL3, SH3GL1, SH3GLB1, SH3GLB2) + CBL/CBLB/CBLC --- EGFR group (EGFR, PDGFRA, FGFR2, FGFR3, FGFR4, IGF1R)
- the complex of EPN2/EPN3/EPN1 + EPS15/EPS15L1 --- EGFR group
- the complex of CLTA/CLTB/CLTC + AP2A1 group (AP2A1, AP2A2, AP2B1, AP2M1, AP2S1) --- EHD2
- CBL group (CBL, CBLB, CBLC, NEDD4, NEDD4L, MDM2, TRAF6, RNF41, ITCH, SMURF2, SMURF1, WWP1) ubiquitinates EGFR group
- the complex of LDLRAP1 + DAB2 --- LDLR
- The complex of GRK7 group (GRK7, GRK1, GRK3, GRK2, GRK6, GRK4, GRK5) + ARRB2/ARRB1 phosphorylates CCR5 group (CCR5, CXCR2, CXCR4, 105064001 [CXCR1])
- RHOA --- IL2RA/IL2RB/IL2RG
- SRC phosphorylates CAV1/CAV2/CAV3
- EHD3 --- RBSN
- RBSN --- RAB4A/105071810 [RAB4A]; EHD1
- RAB4A/105071810 [RAB4A] --- RUFY1/RUFY2
- EHD1 --- RAB11FIP1/RAB11FIP5/RAB11FIP2
- RAB11FIP1/RAB11FIP5/RAB11FIP2 --- RAB11A/RAB11B
- VPS45 --- RBSN
- CHMP5 --- VPS4B/VPS4A
- VPS4B/VPS4A --- VTA1
- CHMP7 --- CHMP4B/CHMP4C
- CHMP4B/CHMP4C --- PDCD6IP
- CHMP1B/CHMP1A/105065497 [CHMP1] --- the complex of VPS4B/VPS4A + VTA1; CHMP2A/CHMP2B
- HGS --- STAM/STAM2
- MVB12B/MVB12A --- PDCD6IP

Genes:
- PIP5K1A (105071720): phosphatidylinositol 4-phosphate 5-kinase type-1 alpha isoform X1 [K00889; EC 2.7.1.68]
- PIP5K1C (105078375): phosphatidylinositol 4-phosphate 5-kinase type-1 gamma [K00889; EC 2.7.1.68]
- PIP5K1B (105079195): phosphatidylinositol 4-phosphate 5-kinase type-1 beta [K00889; EC 2.7.1.68]
- GRK7 (105066859): G protein-coupled receptor kinase 7 [K00909; EC 2.7.11.14]
- GRK1 (105066912): rhodopsin kinase [K00909; EC 2.7.11.14]
- GRK3 (105066103): beta-adrenergic receptor kinase 2 [K00910; EC 2.7.11.15]
- GRK2 (105070324): LOW QUALITY PROTEIN: beta-adrenergic receptor kinase 1 [K00910; EC 2.7.11.15]
- PLD1 (105063296): phospholipase D1 isoform X1 [K01115; EC 3.1.4.4]
- PLD2 (105072080): phospholipase D2 [K01115; EC 3.1.4.4]
- DNM1 (105065976): dynamin-1 [K01528; EC 3.6.5.5]
- DNM3 (105070340): dynamin-3 [K01528; EC 3.6.5.5]
- HRAS (105069943): GTPase HRas isoform X1 [K02833]
- TRAF6 (105076500): TNF receptor-associated factor 6 [K03175; EC 2.3.2.27]
- HSPA6 (105068023): heat shock 70 kDa protein 6 [K03283]
- HSPA1A (105074047): heat shock 70 kDa protein 1B-like [K03283]
- HSPA1B (105074048): LOW QUALITY PROTEIN: heat shock 70 kDa protein 1A/1B [K03283]
- HSPA1L (105074049): heat shock 70 kDa protein 1-like [K03283]
- HSPA8 (105078638): LOW QUALITY PROTEIN: heat shock cognate 71 kDa protein [K03283]
- 105064001: C-X-C chemokine receptor type 2-like [K04175]
- CCR5 (105078728): C-C chemokine receptor type 5 [K04180]
- CXCR4 (105083390): C-X-C chemokine receptor type 4 [K04189]
- PARD3 (105072482): partitioning defective 3 homolog [K04237]
- EGFR (105067674): epidermal growth factor receptor [K04361; EC 2.7.10.1]
- PDGFRA (105077672): platelet-derived growth factor receptor alpha [K04363; EC 2.7.10.1]
- TGFBR2 (105072636): TGF-beta receptor type-2 [K04388; EC 2.7.11.30]
- CDC42 (105070875): cell division control protein 42 homolog isoform X1 [K04393]
- ARRB2 (105066402): beta-arrestin-2 [K04439]
- ARRB1 (105083323): beta-arrestin-1 [K04439]
- SMAD2 (105074009): mothers against decapentaplegic homolog 2 [K04500]
- RHOA (105080261): transforming protein RhoA [K04513]
- CLTA (105067350): clathrin light chain A isoform X1 [K04644]
- CLTB (105062056): clathrin light chain B [K04645]
- CLTC (105065851): clathrin heavy chain 1 isoform X1 [K04646]
- TGFBR1 (105067391): TGF-beta receptor type-1 [K04674; EC 2.7.11.30]
- SMURF2 (105063966): E3 ubiquitin-protein ligase SMURF2 [K04678; EC 2.3.2.26]
- SMURF1 (105077220): E3 ubiquitin-protein ligase SMURF1 [K04678; EC 2.3.2.26]
- ZFYVE16 (105064340): MAD, mothers against decapentaplegic interacting protein [K04679]
- ZFYVE9 (105066451): MAD, mothers against decapentaplegic interacting protein [K04679]
- STAM (105078420): signal transducing adapter molecule 1 [K04705]
- STAM2 (105079161): signal transducing adapter molecule 2 isoform X1 [K04705]
- CBL (105067865): E3 ubiquitin-protein ligase CBL [K04707; EC 2.3.2.27]
- CXCR2 (105064000): LOW QUALITY PROTEIN: C-X-C chemokine receptor type 2-like [K05050]
- IL2RA (105074697): interleukin-2 receptor subunit alpha [K05068]
- IL2RB (105073156): interleukin-2 receptor subunit beta [K05069]
- IL2RG (105083690): cytokine receptor common subunit gamma [K05070]
- IGF1R (105075161): insulin-like growth factor 1 receptor [K05087; EC 2.7.10.1]
- FGFR2 (105080789): fibroblast growth factor receptor 2 [K05093; EC 2.7.10.1]
- FGFR3 (105072182): fibroblast growth factor receptor 3 [K05094; EC 2.7.10.1]
- FGFR4 (105062044): fibroblast growth factor receptor 4 [K05095; EC 2.7.10.1]
- ITCH (105073541): E3 ubiquitin-protein ligase Itchy homolog [K05632; EC 2.3.2.26]
- WWP1 (105066617): NEDD4-like E3 ubiquitin-protein ligase WWP1 [K05633; EC 2.3.2.26]
- SRC (105073493): proto-oncogene tyrosine-protein kinase Src [K05704; EC 2.7.10.2]
- GIT1 (105071546): ARF GTPase-activating protein GIT1 [K05737]
- ARPC5 (105068955): actin-related protein 2/3 complex subunit 5 [K05754]
- ARPC5L (105069910): actin-related protein 2/3 complex subunit 5-like protein [K05754]
- ARPC4 (105067572): actin-related protein 2/3 complex subunit 4 [K05755]
- ARPC3 (105080614): actin-related protein 2/3 complex subunit 3 [K05756]
- ARPC1A (105077197): actin-related protein 2/3 complex subunit 1A [K05757]
- ARPC1B (105077206): LOW QUALITY PROTEIN: actin-related protein 2/3 complex subunit 1B [K05757]
- ARPC2 (105064002): actin-related protein 2/3 complex subunit 2 [K05758]
- PRKCI (105066689): protein kinase C iota type [K06069; EC 2.7.11.13]
- PARD6B (105071849): partitioning defective 6 homolog beta [K06093]
- PARD6G (105074119): partitioning defective 6 homolog gamma [K06093]
- PARD6A (105074832): partitioning defective 6 homolog alpha isoform X1 [K06093]
- CAV1 (105063150): caveolin-1 isoform X1 [K06278]
- TFRC (105072396): transferrin receptor protein 1 [K06503]
- IGF2R (105077369): cation-independent mannose-6-phosphate receptor [K06564]
- MDM2 (105081337): E3 ubiquitin-protein ligase Mdm2 isoform X1 [K06643; EC 2.3.2.27]
- 105061640: putative HLA class I histocompatibility antigen, alpha chain H [K06751]
- 105065248: HLA class I histocompatibility antigen, Cw-8 alpha chain-like [K06751]
- 105074080: HLA class I histocompatibility antigen, alpha chain G-like isoform X1 [K06751]
- 105074082: patr class I histocompatibility antigen, A-2 alpha chain-like [K06751]
- 105074083: LOW QUALITY PROTEIN: histocompatibility antigen-related [K06751]
- 105074084: BOLA class I histocompatibility antigen, alpha chain BL3-7-like [K06751]
- 105074117: saoe class I histocompatibility antigen, A alpha chain-like isoform X1 [K06751]
- RAB35 (105080558): ras-related protein Rab-35 [K07876]
- 105071810: ras-related protein Rab-4A-like [K07879]
- RAB4A (105075132): ras-related protein Rab-4A [K07879]
- RAB5A (105072592): ras-related protein Rab-5A [K07887]
- RAB5B (105075909): ras-related protein Rab-5B [K07888]
- RAB5C (105080121): ras-related protein Rab-5C [K07889]
- RAB31 (105071471): ras-related protein Rab-31 [K07891]
- RAB22A (105071807): ras-related protein Rab-22A [K07891]
- RAB7A (105073915): ras-related protein Rab-7a [K07897; EC 3.6.5.2]
- RAB8A (105082521): ras-related protein Rab-8A [K07901]
- RAB10 (105063861): ras-related protein Rab-10 [K07903]
- RAB11A (105069393): LOW QUALITY PROTEIN: ras-related protein Rab-11A [K07904]
- RAB11B (105078302): ras-related protein Rab-11B [K07905]
- ARF1 (105067977): ADP-ribosylation factor 1 [K07937]
- 105071483: ADP-ribosylation factor 2 [K07937]
- ARF3 (105076193): ADP-ribosylation factor 3 [K07938]
- 105073092: LOW QUALITY PROTEIN: ADP-ribosylation factor 4-like [K07939]
- ARF4 (105079569): ADP-ribosylation factor 4 [K07939]
- ARF5 (105063114): ADP-ribosylation factor 5 [K07940]
- ARF6 (105078440): ADP-ribosylation factor 6 [K07941]
- GRK6 (105062033): G protein-coupled receptor kinase 6 isoform X1 [K08291; EC 2.7.11.16]
- GRK4 (105072344): LOW QUALITY PROTEIN: G protein-coupled receptor kinase 4 [K08291; EC 2.7.11.16]
- GRK5 (105080777): G protein-coupled receptor kinase 5 [K08291; EC 2.7.11.16]
- DNAJC6 (105064577): putative tyrosine-protein phosphatase auxilin isoform X1 [K09526]
- PML (105069203): protein PML isoform X1 [K10054; EC 2.3.2.-]
- CAPZA3 (105062271): F-actin-capping protein subunit alpha-3 [K10364]
- CAPZA2 (105063225): F-actin-capping protein subunit alpha-2 [K10364]
- CAPZA1 (105063698): F-actin-capping protein subunit alpha-1 [K10364]
- CAPZB (105070909): F-actin-capping protein subunit beta isoform X1 [K10365]
- KIF5A (105062132): kinesin heavy chain isoform 5A isoform X1 [K10396; EC 5.6.1.3]
- KIF5C (105065200): kinesin heavy chain isoform 5C [K10396; EC 5.6.1.3]
- KIF5B (105071801): kinesin-1 heavy chain [K10396; EC 5.6.1.3]
- NEDD4 (105080477): E3 ubiquitin-protein ligase NEDD4 isoform X1 [K10591; EC 2.3.2.26]
- SH3GL2 (105061896): endophilin-A1 [K11247]
- SH3GL3 (105069112): endophilin-A3 isoform X1 [K11247]
- SH3GL1 (105078218): endophilin-A2 [K11247]
- SH3GLB1 (105075468): endophilin-B1 [K11248]
- AP2A1 (105062647): AP-2 complex subunit alpha-1 isoform X1 [K11824]
- AP2A2 (105069705): AP-2 complex subunit alpha-2 [K11824]
- AP2B1 (105064283): AP-2 complex subunit beta isoform X1 [K11825]
- AP2M1 (105063354): AP-2 complex subunit mu [K11826]
- AP2S1 (105062554): AP-2 complex subunit sigma [K11827]
- USP8 (105077018): LOW QUALITY PROTEIN: ubiquitin carboxyl-terminal hydrolase 8 [K11839; EC 3.4.19.12]
- STAMBP (105066975): STAM-binding protein [K11866; EC 3.4.19.12]
- RNF41 (105075895): E3 ubiquitin-protein ligase NRDP1 [K11981; EC 2.3.2.27]
- HGS (105065560): hepatocyte growth factor-regulated tyrosine kinase substrate [K12182]
- TSG101 (105076578): tumor susceptibility gene 101 protein [K12183]
- VPS28 (105073819): vacuolar protein sorting-associated protein 28 homolog isoform X1 [K12184]
- VPS37A (105067652): vacuolar protein sorting-associated protein 37A [K12185]
- VPS37C (105070183): vacuolar protein sorting-associated protein 37C [K12185]
- VPS37B (105080709): vacuolar protein sorting-associated protein 37B [K12185]
- VPS37D (105082724): vacuolar protein sorting-associated protein 37D [K12185]
- MVB12B (105069950): multivesicular body subunit 12B [K12186]
- MVB12A (105082551): multivesicular body subunit 12A [K12186]
- SNF8 (105073319): vacuolar-sorting protein SNF8 [K12188]
- VPS25 (105080098): vacuolar protein-sorting-associated protein 25 [K12189]
- VPS36 (105066181): LOW QUALITY PROTEIN: vacuolar protein-sorting-associated protein 36 [K12190]
- CHMP2A (105074458): charged multivesicular body protein 2a isoform X1 [K12191]
- CHMP2B (105077952): charged multivesicular body protein 2b [K12192]
- CHMP3 (105072120): charged multivesicular body protein 3-like [K12193]
- CHMP4B (105073549): charged multivesicular body protein 4b [K12194]
- CHMP6 (105065573): charged multivesicular body protein 6 [K12195]
- VPS4B (105073900): vacuolar protein sorting-associated protein 4B [K12196]
- VPS4A (105074869): vacuolar protein sorting-associated protein 4A [K12196]
- 105065497: charged multivesicular body protein 1b-2 [K12197]
- CHMP1B (105071435): charged multivesicular body protein 1b [K12197]
- CHMP1A (105080880): charged multivesicular body protein 1a [K12197]
- CHMP5 (105078746): charged multivesicular body protein 5 [K12198]
- VTA1 (105077280): vacuolar protein sorting-associated protein VTA1 homolog [K12199]
- PDCD6IP (105072650): programmed cell death 6-interacting protein [K12200]
- EHD2 (105062568): EH domain-containing protein 2 [K12469]
- SH3KBP1 (105068632): SH3 domain-containing kinase-binding protein 1 isoform X1 [K12470]
- EPN2 (105061615): epsin-2 [K12471]
- EPN3 (105064631): epsin-3 [K12471]
- EPN1 (105074381): LOW QUALITY PROTEIN: epsin-1 [K12471]
- EPS15 (105066460): epidermal growth factor receptor substrate 15 [K12472]
- EPS15L1 (105082529): epidermal growth factor receptor substrate 15-like 1 isoform X1 [K12472]
- LDLR (105078333): low-density lipoprotein receptor isoform X1 [K12473]
- LDLRAP1 (105063489): low density lipoprotein receptor adapter protein 1 [K12474]
- DAB2 (105070732): disabled homolog 2 isoform X1 [K12475]
- EHD3 (105063795): EH domain-containing protein 3 [K12476]
- EHD4 (105076932): EH domain-containing protein 4 [K12477]
- EEA1 (105064499): early endosome antigen 1 [K12478]
- VPS45 (105071762): vacuolar protein sorting-associated protein 45 isoform X1 [K12479]
- RABEP1 (105068749): rab GTPase-binding effector protein 1 [K12480]
- RBSN (105067487): rabenosyn-5 isoform X1 [K12481]
- RUFY1 (105062010): RUN and FYVE domain-containing protein 1 [K12482]
- RUFY2 (105066367): RUN and FYVE domain-containing protein 2 isoform X1 [K12482]
- EHD1 (105070652): EH domain-containing protein 1 [K12483]
- RAB11FIP1 (105061587): rab11 family-interacting protein 1 [K12484]
- RAB11FIP5 (105075767): rab11 family-interacting protein 5 [K12484]
- RAB11FIP2 (105080768): rab11 family-interacting protein 2 [K12484]
- 105064738: LOW QUALITY PROTEIN: rab11 family-interacting protein 4-like [K12485]
- RAB11FIP4 (105071640): rab11 family-interacting protein 4 [K12485]
- SMAP2 (105072758): stromal membrane-associated protein 2 [K12486]
- SMAP1 (105078938): stromal membrane-associated protein 1 [K12486]
- GIT2 (105075683): ARF GTPase-activating protein GIT2 [K12487]
- ASAP3 (105070858): LOW QUALITY PROTEIN: arf-GAP with SH3 domain, ANK repeat and PH domain-containing protein 3 [K12488]
- ASAP2 (105076048): arf-GAP with SH3 domain, ANK repeat and PH domain-containing protein 2 [K12488]
- ASAP1 (105082943): arf-GAP with SH3 domain, ANK repeat and PH domain-containing protein 1 isoform X1 [K12488]
- ACAP3 (105071072): arf-GAP with coiled-coil, ANK repeat and PH domain-containing protein 3 [K12489]
- ACAP2 (105072372): arf-GAP with coiled-coil, ANK repeat and PH domain-containing protein 2 isoform X1 [K12489]
- ACAP1 (105077490): arf-GAP with coiled-coil, ANK repeat and PH domain-containing protein 1 [K12489]
- ARAP3 (105065468): arf-GAP with Rho-GAP domain, ANK repeat and PH domain-containing protein 3 [K12490]
- AGAP1 (105063620): arf-GAP with GTPase, ANK repeat and PH domain-containing protein 1 [K12491]
- AGAP3 (105067036): arf-GAP with GTPase, ANK repeat and PH domain-containing protein 3 [K12491]
- ARFGAP1 (105068470): ADP-ribosylation factor GTPase-activating protein 1 [K12492]
- ARFGAP3 (105073046): ADP-ribosylation factor GTPase-activating protein 3 [K12493]
- ARFGAP2 (105076455): ADP-ribosylation factor GTPase-activating protein 2 isoform X1 [K12493]
- PSD3 (105071161): PH and SEC7 domain-containing protein 3 [K12494]
- PSD4 (105072132): PH and SEC7 domain-containing protein 4 [K12494]
- PSD (105081706): PH and SEC7 domain-containing protein 1 isoform X1 [K12494]
- PSD2 (105082191): PH and SEC7 domain-containing protein 2 [K12494]
- IQSEC1 (105074033): IQ motif and SEC7 domain-containing protein 1 [K12495]
- IQSEC3 (105076366): LOW QUALITY PROTEIN: IQ motif and SEC7 domain-containing protein 3 [K12495]
- IQSEC2 (105081474): IQ motif and SEC7 domain-containing protein 2 [K12495]
- AMPH (105062866): amphiphysin [K12562]
- BIN1 (105068570): myc box-dependent-interacting protein 1 [K12562]
- CAV2 (105063151): caveolin-2 [K12958]
- CAV3 (105067423): caveolin-3 [K12959]
- NEDD4L (105073919): E3 ubiquitin-protein ligase NEDD4-like isoform X1 [K13305; EC 2.3.2.26]
- 105083285: folate receptor alpha-like [K13649]
- FOLR1 (105083286): folate receptor alpha [K13649]
- FOLR2 (105083288): folate receptor beta [K13649]
- PIP5KL1 (105065967): phosphatidylinositol 4-phosphate 5-kinase-like protein 1 [K13712; EC 2.7.1.68]
- CHMP7 (105068967): charged multivesicular body protein 7 [K15053]
- ACTR2 (105075816): actin-related protein 2 [K17260]
- AGAP2 (105062139): arf-GAP with GTPase, ANK repeat and PH domain-containing protein 2 [K17848]
- SNX1 (105069109): sorting nexin-1 isoform X1 [K17917]
- SNX2 (105082064): sorting nexin-2 [K17917]
- SNX3 (105077099): sorting nexin-3 [K17918]
- SNX12 (105083693): sorting nexin-12 [K17918]
- SNX4 (105072411): sorting nexin-4 [K17919]
- SNX32 (105070694): sorting nexin-32 [K17920]
- SNX6 (105079142): sorting nexin-6 [K17920]
- SNX5 (105083150): LOW QUALITY PROTEIN: sorting nexin-5 [K17920]
- ARAP1 (105083292): arf-GAP with Rho-GAP domain, ANK repeat and PH domain-containing protein 1 isoform X1 [K18439]
- ARAP2 (105074971): arf-GAP with Rho-GAP domain, ANK repeat and PH domain-containing protein 2 isoform X1 [K18440]
- CYTH2 (105062585): cytohesin-2 [K18441]
- CYTH1 (105065592): cytohesin-1 isoform X1 [K18441]
- CYTH4 (105073152): cytohesin-4 [K18441]
- CYTH3 (105077348): cytohesin-3 [K18441]
- ARFGEF2 (105071869): brefeldin A-inhibited guanine nucleotide-exchange protein 2 isoform X1 [K18442]
- ARFGEF1 (105081514): brefeldin A-inhibited guanine nucleotide-exchange protein 1 [K18442]
- GBF1 (105081709): LOW QUALITY PROTEIN: golgi-specific brefeldin A-resistance guanine nucleotide exchange factor 1 [K18443]
- WASHC1 (105076377): WAS protein family homolog 1 [K18461]
- 105075627: WASH complex subunit FAM21-like [K18462]
- WASHC3 (105075048): WASH complex subunit CCDC53 isoform X1 [K18463]
- WASHC5 (105082934): WASH complex subunit strumpellin [K18464]
- WASHC4 (105081309): WASH complex subunit 7 isoform X1 [K18465]
- VPS26B (105065394): vacuolar protein sorting-associated protein 26B [K18466]
- VPS26A (105066357): vacuolar protein sorting-associated protein 26A [K18466]
- VPS29 (105080610): vacuolar protein sorting-associated protein 29 isoform X1 [K18467]
- VPS35 (105065129): vacuolar protein sorting-associated protein 35 [K18468]
- ACTR3B (105067033): actin-related protein 3B isoform X1 [K18584]
- ACTR3 (105083414): actin-related protein 3 isoform X1 [K18584]
- PRKCZ (105071048): protein kinase C zeta type [K18952; EC 2.7.11.13]
- SPART (105066209): spartin [K19366]
- SPG21 (105069210): maspardin [K19367]
- ZFYVE27 (105081771): protrudin [K19368]
- WIPF2 (105073241): WAS/WASL-interacting protein family member 2 isoform X1 [K19475]
- WIPF1 (105073450): WAS/WASL-interacting protein family member 1 [K19475]
- WIPF3 (105082137): WAS/WASL-interacting protein family member 3 [K19475]
- IST1 (105073422): vacuolar protein sorting-associated protein IST1 [K19476]
- SH3GLB2 (105066009): endophilin-B2 [K21269]
- CBLB (105080142): E3 ubiquitin-protein ligase CBL-B isoform X1 [K22517; EC 2.3.2.27]
- CBLC (105062713): E3 ubiquitin-protein ligase CBL-C [K22518; EC 2.3.2.27]
- DNM2 (105068392): dynamin-2-like [K23484; EC 3.6.5.5]
- 105078337: dynamin-2 [K23484; EC 3.6.5.5]
- SMAD3 (105069467): mothers against decapentaplegic homolog 3 [K23605]
- WASL (105063122): neural Wiskott-Aldrich syndrome protein [K23612]
- CHMP4C (105066458): charged multivesicular body protein 4c [K24782]
